One subsystem of AGORA2 Clostridium innocuum I46, a genome-scale metabolic model of Clostridium innocuum I46, version 2.01: 4 reactions and 4 genes.

1. Adenine Phosphoribosyltransferase, EC 2.4.2.7, 2.4.2.8
   Adenine + 5-Phospho-alpha-D-ribose 1-diphosphate → AMP + Diphosphate  (cytosol)
   Genes: Clostridium_innocuum_I46__.RAST.CDS.682
   Rhea 16612; KEGG R00190; MetaNetX MNXR95482

2. Guanine Phosphoribosyltransferase, EC 2.4.2.22, 2.4.2.7, 2.4.2.8
   Guanine + 5-Phospho-alpha-D-ribose 1-diphosphate → GMP + Diphosphate  (cytosol)
   Genes: Clostridium_innocuum_I46__.RAST.CDS.3817
   Rhea 25427; KEGG R01229; MetaNetX MNXR100409

3. Hypoxanthine Phosphoribosyltransferase (Hypoxanthine), EC 2.4.2.8
   Hypoxanthine + 5-Phospho-alpha-D-ribose 1-diphosphate → IMP + Diphosphate  (cytosol)
   Genes: Clostridium_innocuum_I46__.RAST.CDS.3817
   Rhea 17976; KEGG R01132; MetaNetX MNXR100752

4. uracil phosphoribosyltransferase, EC 2.4.2.9
   5-Phospho-alpha-D-ribose 1-diphosphate + uracil → Diphosphate + UMP  (cytosol)
   Genes: (Clostridium_innocuum_I46__.RAST.CDS.3206 or Clostridium_innocuum_I46__.RAST.CDS.2305) and Clostridium_innocuum_I46__.RAST.CDS.2305
   KEGG R00966; MetaNetX MNXR105142

Subsystem: Nucleotide salvage pathway